Gemmobacter-aquarius (paromita98/RECONSTRUCTION-OF-GENOME-SCALE-METABOLIC-MODEL): thymine degradation
Organism: Paragemmobacter aquarius
11 reactions and 4 genes.

reaction | equation | compartment | EC | gene rule | PMID
rxn00720_c0: 5,6-Dihydrouracil:NADP+ oxidoreductase | NADP + Hydrouracil <=> H+ + NADPH + Uracil | cytosol | 1.3.1.2 | NZ_CP028918_1_2113233_2112025 | -
rxn01028_c0: 5,6-Dihydrothymine:NADP+ oxidoreductase | NADP + Dihydrothymine <=> H+ + NADPH + Thymine | cytosol | 1.3.1.2 | NZ_CP028918_1_2113233_2112025 | -
rxn01626_c0: 5,6-Dihydrouracil amidohydrolase | H2O + Hydrouracil => H+ + 3-Ureidopropanoate | cytosol | 3.5.2.2 | NZ_CP028918_1_2073605_2072250 | -
rxn00654_c0: N-Carbamoyl-beta-alanine amidohydrolase | H2O + 2 H+ + 3-Ureidopropanoate => CO2 + NH3 + beta-Alanine | cytosol | 3.5.1.6 | NZ_CP028918_1_1526737_1527582 or NZ_CP028918_1_2074868_2073726 | -
rxn02190_c0: 5,6-Dihydrothymine amidohydrolase | H2O + Dihydrothymine <=> H+ + 3-Ureidoisobutyrate | cytosol | 3.5.2.2 | NZ_CP028918_1_2073605_2072250 | -
rxn03188_c0: 3-Ureidoisobutyrate amidohydrolase | H2O + 2 H+ + 3-Ureidoisobutyrate => CO2 + NH3 + 3-Aminoisobutanoate | cytosol | 3.5.1.6 | NZ_CP028918_1_1526737_1527582 or NZ_CP028918_1_2074868_2073726 | -
rxn15489_c0: 3-Ureidoisobutyrate amidohydrolase | H2O + 2 H+ + 3-Ureidoisobutyrate => CO2 + NH3 + D-3-Amino-isobutanoate | cytosol | 3.5.1.6 | NZ_CP028918_1_1526737_1527582 or NZ_CP028918_1_2074868_2073726 | -
rxn15490_c0: 3-Ureidoisobutyrate amidohydrolase | H2O + 2 H+ + 3-Ureidoisobutyrate => CO2 + NH3 + L-3-Amino-isobutyrate | cytosol | 3.5.1.6 | NZ_CP028918_1_1526737_1527582 or NZ_CP028918_1_2074868_2073726 | -
rxn11754_c0: 5,6-dihydro-5-fluorouracil:NADP+ 5-oxidoreductase | H+ + NADPH + 5-FU <=> NADP + 5-Fluorodihydrouracil | cytosol | 1.3.1.2 | NZ_CP028918_1_2113233_2112025 | -
rxn11755_c0: 5,6-dihydro-5-fluorouracil amidohydrolase | H2O + 5-Fluorodihydrouracil <=> H+ + 2-Fluoro-3-ureidopropionic acid | cytosol | 3.5.2.2 | NZ_CP028918_1_2073605_2072250 | -
rxn11756_c0: alpha-fluoro-beta-ureidopropionic acid amidohydrolase | H2O + 2 H+ + 2-Fluoro-3-ureidopropionic acid => CO2 + NH3 + alpha-Fluoro-beta-alanine | cytosol | 3.5.1.6 | NZ_CP028918_1_1526737_1527582 or NZ_CP028918_1_2074868_2073726 | -

Genes: NZ_CP028918_1_1526737_1527582, NZ_CP028918_1_2074868_2073726, NZ_CP028918_1_2113233_2112025, NZ_CP028918_1_2073605_2072250